EMBL GEMs Halonatronum saccharophilum DSM 13868: Transport, Outer Membrane Porin
Organism: Halonatronum saccharophilum DSM 13868
47 reactions and 1 gene.
The model file names no subsystems; reactions are grouped by the subsystem or pathway that their identifiers have in BiGG, VMH, KEGG or MetaCyc, so a group may be only a fragment of its pathway.

1. N-Acetyl-D-glucosamine transport via diffusion (extracellular to periplasm)
   N-Acetyl-D-glucosamine [extracellular space] <-> N-Acetyl-D-glucosamine [periplasm]

2. Acetate transport via diffusion (extracellular to periplasm)
   Acetate [extracellular space] <-> Acetate [periplasm]
   Genes: WP_027338699.1

3. Adenine transport via diffusion (extracellular to periplasm)
   Adenine [extracellular space] <-> Adenine [periplasm]

4. D-alanyl-D-alanine (DalaDala) transport via diffusion (extracellular to periplasm)
   D-Alanyl-D-alanine [extracellular space] <-> D-Alanyl-D-alanine [periplasm]

5. L-alanine transport via diffusion (extracellular to periplasm)
   L-Alanine [extracellular space] <-> L-Alanine [periplasm]

6. Butyrate transport via diffusion (extracellular to periplasm)
   Butyrate (n-C4:0) [extracellular space] <-> Butyrate (n-C4:0) [periplasm]
   Genes: WP_027338699.1

7. Calcium (Ca+2) transport via diffusion (extracellular to periplasm), EC 3.6.3.8
   Calcium [extracellular space] <-> Calcium [periplasm]
   Genes: WP_027338699.1

8. Cadmium (Cd+2) transport via diffusion (extracellular to periplasm)
   Cadmium [extracellular space] <-> Cadmium [periplasm]
   Genes: WP_027338699.1

9. Chloride (Cl-1) transport via diffusion (extracellular to periplasm)
   Chloride [extracellular space] <-> Chloride [periplasm]
   Genes: WP_027338699.1

10. CO2 transport via diffusion (extracellular to periplasm)
   CO2 [extracellular space] <-> CO2 [periplasm]
   Genes: WP_027338699.1

11. Cobalt (Co+2) transport via diffusion (extracellular to periplasm)
   Co2+ [extracellular space] <-> Co2+ [periplasm]
   Genes: WP_027338699.1

12. Copper (Cu+2) transport via diffusion (extracellular to periplasm)
   Cu2+ [extracellular space] <-> Cu2+ [periplasm]
   Genes: WP_027338699.1

13. Ethanol transport via diffusion (extracellular to periplasm)
   Ethanol [extracellular space] <-> Ethanol [periplasm]
   Genes: WP_027338699.1

14. Iron (II) transport via diffusion (extracellular to periplasm)
   Fe2+ [extracellular space] <-> Fe2+ [periplasm]
   Genes: WP_027338699.1

15. Iron (III) transport via diffusion (extracellular to periplasm)
   Fe3+ [extracellular space] <-> Fe3+ [periplasm]
   Genes: WP_027338699.1

16. Formate transport via diffusion (extracellular to periplasm)
   Formate [extracellular space] <-> Formate [periplasm]
   Genes: WP_027338699.1

17. D-glucuronat transport via diffusion (extracellular to periplasm)
   D-Glucuronate [extracellular space] <-> D-Glucuronate [periplasm]
   Genes: WP_027338699.1

18. Glycerol-3-phosphate transport via diffusion (extracellular to periplasm)
   Glycerol 3-phosphate [extracellular space] <-> Glycerol 3-phosphate [periplasm]

19. Glycerol transport via diffusion (extracellular to periplasm)
   Glycerol [extracellular space] <-> Glycerol [periplasm]
   Genes: WP_027338699.1

20. Glycine transport via diffusion (extracellular to periplasm)
   Glycine [extracellular space] <-> Glycine [periplasm]

21. H2O transport via diffusion (extracellular to periplasm)
   H2O [extracellular space] <-> H2O [periplasm]
   Genes: WP_027338699.1 (can also be spontaneous)

22. Hydrogen transport via diffusion (extracellular to periplasm)
   H2 [extracellular space] <-> H2 [periplasm]
   Genes: WP_027338699.1

23. Proton transport via diffusion (extracellular to periplasm)
   H+ [extracellular space] <-> H+ [periplasm]
   Genes: WP_027338699.1

24. Hypoxanthine transport via diffusion (extracellular to periplasm)
   Hypoxanthine [extracellular space] <-> Hypoxanthine [periplasm]
   Genes: WP_027338699.1

25. L-isoleucine transport via diffusion (extracellular to periplasm)
   L-Isoleucine [extracellular space] <-> L-Isoleucine [periplasm]
   Genes: WP_027338699.1

26. Potassium transport via diffusion (extracellular to periplasm)
   Potassium [extracellular space] <-> Potassium [periplasm]
   Genes: WP_027338699.1

27. L-leucine transport via diffusion (extracellular to periplasm)
   L-Leucine [extracellular space] <-> L-Leucine [periplasm]
   Genes: WP_027338699.1

28. Methanol transport via diffusion (extracellular to periplasm)
   Methanol [extracellular space] <-> Methanol [periplasm]
   Genes: WP_027338699.1

29. Magnesium (Mg+2) transport via diffusion (extracellular to periplasm)
   Magnesium [extracellular space] <-> Magnesium [periplasm]
   Genes: WP_027338699.1

30. Manganese (Mn+2) transport via diffusion (extracellular to periplasm)
   Mn2+ [extracellular space] <-> Mn2+ [periplasm]
   Genes: WP_027338699.1

31. Methanesulfonate transport via diffusion (extracellular to periplasm)
   Methanesulfonate [extracellular space] <-> Methanesulfonate [periplasm]
   Genes: WP_027338699.1

32. Nitrious oxide transport via diffusion (extracellular to periplasm)
   Nitrous oxide [extracellular space] <-> Nitrous oxide [periplasm]

33. Sodium transport via diffusion (extracellular to periplasm)
   Sodium [extracellular space] <-> Sodium [periplasm]
   Genes: WP_027338699.1

34. Ammonia transport via diffusion (extracellular to periplasm)
   Ammonium [extracellular space] <-> Ammonium [periplasm]
   Genes: WP_027338699.1 (can also be spontaneous)

35. Nickel transport via diffusion (extracellular to periplasm)
   Nickel [extracellular space] <-> Nickel [periplasm]
   Genes: WP_027338699.1

36. Nitrite transport via diffusion (extracellular to periplasm)
   Nitrite [extracellular space] <-> Nitrite [periplasm]
   Genes: WP_027338699.1

37. Nitrate transport via diffusion (extracellular to periplasm)
   Nitrate [extracellular space] <-> Nitrate [periplasm]
   Genes: WP_027338699.1

38. Phosphate transport via diffusion (extracellular to periplasm)
   Phosphate [extracellular space] <-> Phosphate [periplasm]
   Genes: WP_027338699.1

39. Propionate transport via diffusion
   Propionate (n-C3:0) [extracellular space] <-> Propionate (n-C3:0) [periplasm]
   Genes: WP_027338699.1

40. L-proline transport via diffusion (extracellular to periplasm)
   L-Proline [extracellular space] <-> L-Proline [periplasm]

41. Putrescine transport via diffusion (extracellular to periplasm)
   Putrescine [extracellular space] <-> Putrescine [periplasm]

42. Pyruvate transport via diffusion (extracellular to periplasm)
   Pyruvate [extracellular space] <-> Pyruvate [periplasm]
   Genes: WP_027338699.1

43. Sulfate transport via diffusion (extracellular to periplasm)
   Sulfate [extracellular space] <-> Sulfate [periplasm]
   Genes: WP_027338699.1

44. Sucrose transport transport via diffusion (extracellular to periplasm)
   Sucrose [extracellular space] <-> Sucrose [periplasm]

45. Trehalose transport via diffusion (extracellular to periplasm)
   Trehalose [extracellular space] <-> Trehalose [periplasm]

46. L-valine transport via diffusion (extracellular to periplasm)
   L-Valine [extracellular space] <-> L-Valine [periplasm]
   Genes: WP_027338699.1

47. Zinc (Zn+2) transport via diffusion (extracellular to periplasm)
   Zinc [extracellular space] <-> Zinc [periplasm]
   Genes: WP_027338699.1